Glycerophospholipid metabolism in Mucilaginibacter gossypiicola Gh 48
Subsystem of EMBL GEMs Mucilaginibacter gossypiicola Gh 48, a genome-scale metabolic model of Mucilaginibacter gossypiicola Gh 48. It holds 116 reactions and 18 genes.
The model file names no subsystems; reactions are grouped by the subsystem or pathway that their identifiers have in BiGG, VMH, KEGG or MetaCyc, so a group may be only a fragment of its pathway.

1. Acyl-(acyl carrier protein):phosphate acyltransferase (C12:0) (ACPPAT120)
   Dodecanoyl-ACP (n-C12:0ACP) + H+ + Phosphate -> Acyl carrier protein + Dodecanoly-phosphate (n-C12:0)  (cytosol)
   Genes: WP_091214992.1

2. Acyl-phosphate:glycerol-3-phosphate acyltransferase (C12:0) (APG3PAT120)
   Dodecanoly-phosphate (n-C12:0) + Glycerol 3-phosphate -> 1-dodecanoyl-sn-glycerol 3-phosphate + H+ + Phosphate  (cytosol)
   Genes: WP_091222098.1

3. 1-tetradecanoyl-sn-glycerol 3-phosphate O-acyltransferase (n-C12:0) (AGPAT120), EC 2.3.1.51
   1-dodecanoyl-sn-glycerol 3-phosphate + Dodecanoyl-ACP (n-C12:0ACP) -> Acyl carrier protein + 1,2-didodecanoyl-sn-glycerol 3-phosphate  (cytosol)
   Genes: WP_091211326.1 or WP_091222654.1

4. CDP-diacylglycerol synthetase (n-C12:0) (DASYN120), EC 2.7.7.41
   CTP + H+ + 1,2-didodecanoyl-sn-glycerol 3-phosphate -> CDP-1,2-didodecanoylglycerol + Diphosphate  (cytosol)
   Genes: WP_091220177.1

5. Phosphatidylglycerol synthase (n-C12:0) (PGSA120), EC 2.7.8.5
   CDP-1,2-didodecanoylglycerol + Glycerol 3-phosphate -> CMP + H+ + Phosphatidylglycerophosphate (didodecanoyl, n-C12:0)  (cytosol)

6. Phosphatidylglycerol phosphate phosphatase (n-C14:0) (PGPP120), EC 3.1.3.27
   H2O + Phosphatidylglycerophosphate (didodecanoyl, n-C12:0) -> Phosphatidylglycerol (didodecanoyl, n-C12:0) + Phosphate  (cytosol)
   Genes: WP_091209873.1

7. Phosphatidylserine syntase (n-C12:0) (PSSA120), EC 2.7.8.8
   CDP-1,2-didodecanoylglycerol + L-Serine -> CMP + H+ + Phosphatidylserine (didodecanoyl, n-C12:0)  (cytosol)
   Genes: WP_091210667.1

8. Phosphatidylserine decarboxylase (n-C12:0) (PSD120), EC 4.1.1.65
   H+ + Phosphatidylserine (didodecanoyl, n-C12:0) -> CO2 + Phosphatidylethanolamine (didodecanoyl, n-C12:0)  (cytosol)

9. Acyl-(acyl carrier protein):phosphate acyltransferase (C14:0) (ACPPAT140)
   H+ + Myristoyl-ACP (n-C14:0ACP) + Phosphate -> Acyl carrier protein + Tetradecanoyl-phosphate (n-C14:0)  (cytosol)
   Genes: WP_091214992.1

10. Acyl-phosphate:glycerol-3-phosphate acyltransferase (C14:0) (APG3PAT140)
   Glycerol 3-phosphate + Tetradecanoyl-phosphate (n-C14:0) -> 1-tetradecanoyl-sn-glycerol 3-phosphate + H+ + Phosphate  (cytosol)
   Genes: WP_091222098.1

11. 1-tetradecanoyl-sn-glycerol 3-phosphate O-acyltransferase (n-C14:0) (AGPAT140), EC 2.3.1.51
   1-tetradecanoyl-sn-glycerol 3-phosphate + Myristoyl-ACP (n-C14:0ACP) -> Acyl carrier protein + 1,2-ditetradecanoyl-sn-glycerol 3-phosphate  (cytosol)
   Genes: WP_091211326.1 or WP_091222654.1

12. CDP-diacylglycerol synthetase (n-C14:0) (DASYN140), EC 2.7.7.41
   CTP + H+ + 1,2-ditetradecanoyl-sn-glycerol 3-phosphate -> CDP-1,2-ditetradecanoylglycerol + Diphosphate  (cytosol)
   Genes: WP_091220177.1

13. Phosphatidylglycerol synthase (n-C14:0) (PGSA140)
   CDP-1,2-ditetradecanoylglycerol + Glycerol 3-phosphate -> CMP + H+ + Phosphatidylglycerophosphate (ditetradecanoyl, n-C14:0)  (cytosol)

14. Phosphatidylglycerol phosphate phosphatase (n-C14:0) (PGPP140)
   H2O + Phosphatidylglycerophosphate (ditetradecanoyl, n-C14:0) -> Phosphatidylglycerol (ditetradecanoyl, n-C14:0) + Phosphate  (cytosol)

15. Phosphatidylserine syntase (n-C14:0) (PSSA140)
   CDP-1,2-ditetradecanoylglycerol + L-Serine -> CMP + H+ + Phosphatidylserine (ditetradecanoyl, n-C14:0)  (cytosol)
   Genes: WP_091210667.1

16. Phosphatidylserine decarboxylase (n-C14:0) (PSD140)
   H+ + Phosphatidylserine (ditetradecanoyl, n-C14:0) -> CO2 + Phosphatidylethanolamine (ditetradecanoyl, n-C14:0)  (cytosol)

17. Acyl-(acyl carrier protein):phosphate acyltransferase (C14:1) (ACPPAT141)
   H+ + Phosphate + Cis-tetradec-7-enoyl-[acyl-carrier protein] (n-C14:1) -> Acyl carrier protein + Tetradecanoyl-phosphate (n-C14:1)  (cytosol)
   Genes: WP_091214992.1

18. Acyl-phosphate:glycerol-3-phosphate acyltransferase (C14:1) (APG3PAT141)
   Glycerol 3-phosphate + Tetradecanoyl-phosphate (n-C14:1) -> 1-tetradec-7-enoyl-sn-glycerol 3-phosphate + H+ + Phosphate  (cytosol)
   Genes: WP_091222098.1

19. 1-tetradec-7-enoyl-sn-glycerol 3-phosphate O-acyltransferase (n-C14:1) (AGPAT141), EC 2.3.1.51
   1-tetradec-7-enoyl-sn-glycerol 3-phosphate + Cis-tetradec-7-enoyl-[acyl-carrier protein] (n-C14:1) -> Acyl carrier protein + 1,2-ditetradec-7-enoyl-sn-glycerol 3-phosphate  (cytosol)
   Genes: WP_091222654.1

20. CDP-diacylglycerol synthetase (n-C14:1) (DASYN141), EC 2.7.7.41
   CTP + H+ + 1,2-ditetradec-7-enoyl-sn-glycerol 3-phosphate -> CDP-1,2-ditetradec-7-enoylglycerol + Diphosphate  (cytosol)

21. Phosphatidylglycerol synthase (n-C14:1) (PGSA141)
   CDP-1,2-ditetradec-7-enoylglycerol + Glycerol 3-phosphate -> CMP + H+ + Phosphatidylglycerophosphate (ditetradec-7-enoyl, n-C14:1)  (cytosol)

22. Phosphatidylglycerol phosphate phosphatase (n-C14:1) (PGPP141)
   H2O + Phosphatidylglycerophosphate (ditetradec-7-enoyl, n-C14:1) -> Phosphatidylglycerol (ditetradec-7-enoyl, n-C14:1) + Phosphate  (cytosol)

23. Phosphatidylserine syntase (n-C14:1) (PSSA141)
   CDP-1,2-ditetradec-7-enoylglycerol + L-Serine -> CMP + H+ + Phosphatidylserine (ditetradec-7-enoyl, n-C14:1)  (cytosol)
   Genes: WP_091210667.1

24. Phosphatidylserine decarboxylase (n-C14:1) (PSD141)
   H+ + Phosphatidylserine (ditetradec-7-enoyl, n-C14:1) -> CO2 + Phosphatidylethanolamine (ditetradec-7-enoyl, n-C14:1)  (cytosol)

25. Acyl-(acyl carrier protein):phosphate acyltransferase (C16:0) (ACPPAT160)
   H+ + Palmitoyl-ACP (n-C16:0ACP) + Phosphate -> Acyl carrier protein + Hexadecanoyl-phosphate (n-C16:0)  (cytosol)
   Genes: WP_091214992.1

26. Acyl-phosphate:glycerol-3-phosphate acyltransferase (C16:0) (APG3PAT160)
   Glycerol 3-phosphate + Hexadecanoyl-phosphate (n-C16:0) -> 1-hexadecanoyl-sn-glycerol 3-phosphate + H+ + Phosphate  (cytosol)
   Genes: WP_091222098.1

27. 1-hexadecanoyl-sn-glycerol 3-phosphate O-acyltransferase (n-C16:0) (AGPAT160), EC 2.3.1.51
   1-hexadecanoyl-sn-glycerol 3-phosphate + Palmitoyl-ACP (n-C16:0ACP) -> Acyl carrier protein + 1,2-dihexadecanoyl-sn-glycerol 3-phosphate  (cytosol)
   Genes: WP_091211326.1 or WP_091217261.1 or WP_091222654.1

28. CDP-diacylglycerol synthetase (n-C16:0) (DASYN160), EC 2.7.7.41
   CTP + H+ + 1,2-dihexadecanoyl-sn-glycerol 3-phosphate -> CDP-1,2-dihexadecanoylglycerol + Diphosphate  (cytosol)
   Genes: WP_091220177.1

29. CDPPT160
   CDP-1,2-dihexadecanoylglycerol + Myo-Inositol -> CMP + H+ + Phosphatidyl 1D myo inositol  (cytosol)
   Genes: WP_091210769.1

30. Phosphatidylglycerol synthase (n-C16:0) (PGSA160), EC 2.7.8.5
   CDP-1,2-dihexadecanoylglycerol + Glycerol 3-phosphate -> CMP + H+ + Phosphatidylglycerophosphate (dihexadecanoyl, n-C16:0)  (cytosol)

31. Phosphatidylglycerol phosphate phosphatase (n-C16:0) (PGPP160), EC 3.1.3.27
   H2O + Phosphatidylglycerophosphate (dihexadecanoyl, n-C16:0) -> Phosphatidylglycerol (dihexadecanoyl, n-C16:0) + Phosphate  (cytosol)
   Genes: WP_091209873.1

32. Phosphatidylserine syntase (n-C16:0) (PSSA160), EC 2.7.8.8
   CDP-1,2-dihexadecanoylglycerol + L-Serine -> CMP + H+ + Phosphatidylserine (dihexadecanoyl, n-C16:0)  (cytosol)
   Genes: WP_091210667.1

33. Phosphatidylserine decarboxylase (n-C16:0) (PSD160), EC 4.1.1.65
   H+ + Phosphatidylserine (dihexadecanoyl, n-C16:0) -> CO2 + Phosphatidylethanolamine (dihexadecanoyl, n-C16:0)  (cytosol)

34. Phosphatidate phosphatase (n-C16:0) (PAPA160), EC 3.1.3.4
   H2O + 1,2-dihexadecanoyl-sn-glycerol 3-phosphate -> 1,2-Diacyl-sn-glycerol (dihexadecanoyl, n-C16:0) + Phosphate  (cytosol)
   Genes: WP_091215833.1

35. Diacylglycerol kinase (n-C16:0) (DAGK160), EC 2.7.1.107
   1,2-Diacyl-sn-glycerol (dihexadecanoyl, n-C16:0) + ATP -> ADP + H+ + 1,2-dihexadecanoyl-sn-glycerol 3-phosphate  (cytosol)
   Genes: WP_091216390.1 or WP_091221854.1

36. Acyl-(acyl carrier protein):phosphate acyltransferase (C16:1) (ACPPAT161)
   H+ + Cis-hexadec-9-enoyl-[acyl-carrier protein] (n-C16:1) + Phosphate -> Acyl carrier protein + Hexadecanoyl-phosphate (n-C16:1)  (cytosol)
   Genes: WP_091214992.1

37. Acyl-phosphate:glycerol-3-phosphate acyltransferase (C16:1) (APG3PAT161)
   Glycerol 3-phosphate + Hexadecanoyl-phosphate (n-C16:1) -> 1-hexadec-9-enoyl-sn-glycerol 3-phosphate + H+ + Phosphate  (cytosol)
   Genes: WP_091222098.1

38. 1-hexadec-7-enoyl-sn-glycerol 3-phosphate O-acyltransferase (n-C16:1) (AGPAT161), EC 2.3.1.51
   1-hexadec-9-enoyl-sn-glycerol 3-phosphate + Cis-hexadec-9-enoyl-[acyl-carrier protein] (n-C16:1) -> Acyl carrier protein + 1,2-dihexadec-9-enoyl-sn-glycerol 3-phosphate  (cytosol)
   Genes: WP_091211326.1 or WP_091222654.1

39. CDP-diacylglycerol synthetase (n-C16:1) (DASYN161), EC 2.7.7.41
   CTP + H+ + 1,2-dihexadec-9-enoyl-sn-glycerol 3-phosphate -> CDP-1,2-dihexadec-9-enoylglycerol + Diphosphate  (cytosol)
   Genes: WP_091220177.1

40. Phosphatidylglycerol synthase (n-C16:1) (PGSA161), EC 2.7.8.5
   CDP-1,2-dihexadec-9-enoylglycerol + Glycerol 3-phosphate -> CMP + H+ + Phosphatidylglycerophosphate (dihexadec-9-enoyl, n-C16:1)  (cytosol)

41. Phosphatidylglycerol phosphate phosphatase (n-C16:1) (PGPP161), EC 3.1.3.27
   H2O + Phosphatidylglycerophosphate (dihexadec-9-enoyl, n-C16:1) -> Phosphatidylglycerol (dihexadec-9-enoyl, n-C16:1) + Phosphate  (cytosol)
   Genes: WP_091209873.1

42. Phosphatidylserine syntase (n-C16:1) (PSSA161), EC 2.7.8.8
   CDP-1,2-dihexadec-9-enoylglycerol + L-Serine -> CMP + H+ + Phosphatidylserine (dihexadec-9-enoyl, n-C16:1)  (cytosol)
   Genes: WP_091210667.1

43. Phosphatidylserine decarboxylase (n-C16:1) (PSD161), EC 4.1.1.65
   H+ + Phosphatidylserine (dihexadec-9-enoyl, n-C16:1) -> CO2 + Phosphatidylethanolamine (dihexadec-9enoyl, n-C16:1)  (cytosol)

44. Acyl-(acyl carrier protein):phosphate acyltransferase (C18:0) (ACPPAT180)
   H+ + Octadecanoyl-ACP (n-C18:0ACP) + Phosphate -> Acyl carrier protein + Octadecanoyl-phosphate (n-C18:0)  (cytosol)
   Genes: WP_091214992.1

45. Acyl-phosphate:glycerol-3-phosphate acyltransferase (C18:0) (APG3PAT180)
   Glycerol 3-phosphate + Octadecanoyl-phosphate (n-C18:0) -> 1-octadecanoyl-sn-glycerol 3-phosphate + H+ + Phosphate  (cytosol)
   Genes: WP_091222098.1

46. 1-octadecanoyl-sn-glycerol 3-phosphate O-acyltransferase (n-C18:0) (AGPAT180), EC 2.3.1.51
   1-octadecanoyl-sn-glycerol 3-phosphate + Octadecanoyl-ACP (n-C18:0ACP) -> Acyl carrier protein + 1,2-dioctadecanoyl-sn-glycerol 3-phosphate  (cytosol)
   Genes: WP_091211326.1 or WP_091222654.1

47. CDP-diacylglycerol synthetase (n-C18:0) (DASYN180), EC 2.7.7.41
   CTP + H+ + 1,2-dioctadecanoyl-sn-glycerol 3-phosphate -> CDP-1,2-dioctadecanoylglycerol + Diphosphate  (cytosol)
   Genes: WP_091220177.1

48. Phosphatidylglycerol synthase (n-C18:0) (PGSA180), EC 2.7.8.5
   CDP-1,2-dioctadecanoylglycerol + Glycerol 3-phosphate -> CMP + H+ + Phosphatidylglycerophosphate (dioctadecanoyl, n-C18:0)  (cytosol)

49. Phosphatidylglycerol phosphate phosphatase (n-C18:0) (PGPP180), EC 3.1.3.27
   H2O + Phosphatidylglycerophosphate (dioctadecanoyl, n-C18:0) -> Phosphatidylglycerol (dioctadecanoyl, n-C18:0) + Phosphate  (cytosol)
   Genes: WP_091209873.1

50. Phosphatidylserine syntase (n-C18:0) (PSSA180), EC 2.7.8.8
   CDP-1,2-dioctadecanoylglycerol + L-Serine -> CMP + H+ + Phosphatidylserine (dioctadecanoyl, n-C18:0)  (cytosol)
   Genes: WP_091210667.1

51. Phosphatidylserine decarboxylase (n-C18:0) (PSD180), EC 4.1.1.65
   H+ + Phosphatidylserine (dioctadecanoyl, n-C18:0) -> CO2 + Phosphatidylethanolamine (dioctadecanoyl, n-C18:0)  (cytosol)

52. Acyl-(acyl carrier protein):phosphate acyltransferase (C18:1) (ACPPAT181)
   H+ + Cis-octadec-11-enoyl-[acyl-carrier protein] (n-C18:1) + Phosphate -> Acyl carrier protein + Octadecanoyl-phosphate (n-C18:1)  (cytosol)
   Genes: WP_091214992.1

53. Acyl-phosphate:glycerol-3-phosphate acyltransferase (C18:1) (APG3PAT181)
   Glycerol 3-phosphate + Octadecanoyl-phosphate (n-C18:1) -> 1-octadec-11-enoyl-sn-glycerol 3-phosphate + H+ + Phosphate  (cytosol)
   Genes: WP_091222098.1

54. 1-octadec-7-enoyl-sn-glycerol 3-phosphate O-acyltransferase (n-C18:1) (AGPAT181), EC 2.3.1.51
   1-octadec-11-enoyl-sn-glycerol 3-phosphate + Cis-octadec-11-enoyl-[acyl-carrier protein] (n-C18:1) -> Acyl carrier protein + 1,2-dioctadec-11-enoyl-sn-glycerol 3-phosphate  (cytosol)
   Genes: WP_091211326.1 or WP_091222654.1

55. CDP-diacylglycerol synthetase (n-C18:1) (DASYN181), EC 2.7.7.41
   CTP + H+ + 1,2-dioctadec-11-enoyl-sn-glycerol 3-phosphate -> CDP-1,2-dioctadec-11-enoylglycerol + Diphosphate  (cytosol)
   Genes: WP_091220177.1

56. Phosphatidylglycerol synthase (n-C18:1) (PGSA181), EC 2.7.8.5
   CDP-1,2-dioctadec-11-enoylglycerol + Glycerol 3-phosphate -> CMP + H+ + Phosphatidylglycerophosphate (dioctadec-11-enoyl, n-C18:1)  (cytosol)

57. Phosphatidylglycerol phosphate phosphatase (n-C18:1) (PGPP181), EC 3.1.3.27
   H2O + Phosphatidylglycerophosphate (dioctadec-11-enoyl, n-C18:1) -> Phosphatidylglycerol (dioctadec-11-enoyl, n-C18:1) + Phosphate  (cytosol)
   Genes: WP_091209873.1

58. Phosphatidylserine syntase (n-C18:1) (PSSA181), EC 2.7.8.8
   CDP-1,2-dioctadec-11-enoylglycerol + L-Serine -> CMP + H+ + Phosphatidylserine (dioctadec-11-enoyl, n-C18:1)  (cytosol)
   Genes: WP_091210667.1

59. Phosphatidylserine decarboxylase (n-C18:1) (PSD181), EC 4.1.1.65
   H+ + Phosphatidylserine (dioctadec-11-enoyl, n-C18:1) -> CO2 + Phosphatidylethanolamine (dioctadec-11-enoyl, n-C18:1)  (cytosol)

60. Diacylglycerol kinase (n-C12:0) (DAGK120)
   1,2-Diacyl-sn-glycerol (didodecanoyl, n-C12:0) + ATP -> ADP + H+ + 1,2-didodecanoyl-sn-glycerol 3-phosphate  (cytosol)
   Genes: WP_091216390.1 or WP_091221854.1

61. Diacylglycerol kinase (n-C14:0) (DAGK140)
   1,2-Diacyl-sn-glycerol (ditetradecanoyl, n-C14:0) + ATP -> ADP + H+ + 1,2-ditetradecanoyl-sn-glycerol 3-phosphate  (cytosol)
   Genes: WP_091216390.1 or WP_091221854.1

62. Diacylglycerol kinase (n-C14:1) (DAGK141)
   1,2-Diacyl-sn-glycerol (ditetradec-7-enoyl, n-C14:1) + ATP -> ADP + H+ + 1,2-ditetradec-7-enoyl-sn-glycerol 3-phosphate  (cytosol)
   Genes: WP_091221854.1

63. Diacylglycerol kinase (n-C16:1) (DAGK161)
   1,2-Diacyl-sn-glycerol (dihexadec-9-enoyl, n-C16:1) + ATP -> ADP + H+ + 1,2-dihexadec-9-enoyl-sn-glycerol 3-phosphate  (cytosol)
   Genes: WP_091216390.1 or WP_091221854.1

64. Diacylglycerol kinase (n-C18:0) (DAGK180)
   1,2-Diacyl-sn-glycerol (dioctadecanoyl, n-C18:0) + ATP -> ADP + H+ + 1,2-dioctadecanoyl-sn-glycerol 3-phosphate  (cytosol)
   Genes: WP_091216390.1 or WP_091221854.1

65. Diacylglycerol kinase (n-C18:1) (DAGK181)
   1,2-Diacyl-sn-glycerol (dioctadec-11-enoyl, n-C18:1) + ATP -> ADP + H+ + 1,2-dioctadec-11-enoyl-sn-glycerol 3-phosphate  (cytosol)
   Genes: WP_091216390.1 or WP_091221854.1

66. Glycerophosphodiester phosphodiesterase (Glycerophosphoethanolamine) (GPDDA2), EC 3.1.4.46
   Sn-Glycero-3-phosphoethanolamine + H2O -> Ethanolamine + Glycerol 3-phosphate + H+  (cytosol)
   Genes: WP_091214515.1 or WP_091215803.1 or WP_091219655.1

67. Glycerol-3-phosphate acyltransferase (C12:0) (G3PAT120), EC 2.3.1.15
   Dodecanoyl-ACP (n-C12:0ACP) + Glycerol 3-phosphate -> 1-dodecanoyl-sn-glycerol 3-phosphate + Acyl carrier protein  (cytosol)
   Genes: WP_091214992.1

68. Glycerol-3-phosphate acyltransferase (C14:0) (G3PAT140), EC 2.3.1.15
   Glycerol 3-phosphate + Myristoyl-ACP (n-C14:0ACP) -> 1-tetradecanoyl-sn-glycerol 3-phosphate + Acyl carrier protein  (cytosol)
   Genes: WP_091214992.1

69. Glycerol-3-phosphate acyltransferase (C16:0) (G3PAT160), EC 2.3.1.15
   Glycerol 3-phosphate + Palmitoyl-ACP (n-C16:0ACP) -> 1-hexadecanoyl-sn-glycerol 3-phosphate + Acyl carrier protein  (cytosol)
   Genes: WP_091209373.1 or WP_091214992.1 or WP_091222098.1

70. Glycerol-3-phosphate acyltransferase (C16:1) (G3PAT161), EC 2.3.1.15
   Glycerol 3-phosphate + Cis-hexadec-9-enoyl-[acyl-carrier protein] (n-C16:1) -> 1-hexadec-9-enoyl-sn-glycerol 3-phosphate + Acyl carrier protein  (cytosol)
   Genes: WP_091209373.1 or WP_091214992.1 or WP_091222098.1

71. Glycerol-3-phosphate acyltransferase (C18:0) (G3PAT180), EC 2.3.1.15
   Glycerol 3-phosphate + Octadecanoyl-ACP (n-C18:0ACP) -> 1-octadecanoyl-sn-glycerol 3-phosphate + Acyl carrier protein  (cytosol)
   Genes: WP_091209373.1 or WP_091214992.1 or WP_091222098.1

72. Glycerol-3-phosphate acyltransferase (C18:1) (G3PAT181), EC 2.3.1.15
   Glycerol 3-phosphate + Cis-octadec-11-enoyl-[acyl-carrier protein] (n-C18:1) -> 1-octadec-11-enoyl-sn-glycerol 3-phosphate + Acyl carrier protein  (cytosol)
   Genes: WP_091209373.1 or WP_091214992.1 or WP_091222098.1

73. Glycerol-3-phosphate dehydrogenase (NAD) (G3PD1), EC 1.1.1.94
   Glycerol 3-phosphate + NAD+ <-> Dihydroxyacetone phosphate + H+ + NADH  (cytosol)
   Genes: WP_091215273.1

74. Glycerophosphodiester phosphodiesterase (Glycerophosphoglycerol) (GPDDA4), EC 3.1.4.46
   Glycerophosphoglycerol + H2O -> Glycerol + Glycerol 3-phosphate + H+  (cytosol)
   Genes: WP_091214515.1 or WP_091215803.1 or WP_091219655.1

75. Phosphatidate phosphatase (periplasmic, n-C12:0) (PAPA120pp)
   H2O + 1,2-didodecanoyl-sn-glycerol 3-phosphate -> 1,2-Diacyl-sn-glycerol (didodecanoyl, n-C12:0) + Phosphate  (periplasm)

76. Phosphatidate phosphatase (periplasmic, n-C14:0) (PAPA140pp)
   H2O + 1,2-ditetradecanoyl-sn-glycerol 3-phosphate -> 1,2-Diacyl-sn-glycerol (ditetradecanoyl, n-C14:0) + Phosphate  (periplasm)

77. Phosphatidate phosphatase (periplasmic, n-C14:1) (PAPA141pp)
   H2O + 1,2-ditetradec-7-enoyl-sn-glycerol 3-phosphate -> 1,2-Diacyl-sn-glycerol (ditetradec-7-enoyl, n-C14:1) + Phosphate  (periplasm)

78. Phosphatidate phosphatase (periplasmic, n-C16:1) (PAPA161pp)
   H2O + 1,2-dihexadec-9-enoyl-sn-glycerol 3-phosphate -> 1,2-Diacyl-sn-glycerol (dihexadec-9-enoyl, n-C16:1) + Phosphate  (periplasm)

79. Phosphatidate phosphatase (periplasmic, n-C18:0) (PAPA180pp)
   H2O + 1,2-dioctadecanoyl-sn-glycerol 3-phosphate -> 1,2-Diacyl-sn-glycerol (dioctadecanoyl, n-C18:0) + Phosphate  (periplasm)

80. Phosphatidate phosphatase (periplasmic, n-C18:1) (PAPA181pp)
   H2O + 1,2-dioctadec-11-enoyl-sn-glycerol 3-phosphate -> 1,2-Diacyl-sn-glycerol (dioctadec-11-enoyl, n-C18:1) + Phosphate  (periplasm)

81. Phosphatidylglycerol phosphate phosphatase (periplasm, n-C14:0) (PGPP120pp), EC 3.1.3.27
   H2O + Phosphatidylglycerophosphate (didodecanoyl, n-C12:0) -> Phosphatidylglycerol (didodecanoyl, n-C12:0) + Phosphate  (periplasm)
   Genes: WP_091209873.1

82. Phospholipase A2 (phosphatidylglycerol, n-C12:0) (periplasm) (PLIPA2G120pp)
   H2O + Phosphatidylglycerol (didodecanoyl, n-C12:0) -> 1-Acyl-sn-glycero-3-phosphoglycerol (n-C12:0) + Dodecanoate (n-C12:0) + H+  (periplasm)

83. Lysophospholipase L1 (2-acylglycerophosphoglycerol, n-C12:0) (periplasm) (LPLIPAL1G120pp)
   1-Acyl-sn-glycero-3-phosphoglycerol (n-C12:0) + H2O -> Dodecanoate (n-C12:0) + Glycerophosphoglycerol + H+  (periplasm)
   Genes: WP_091206268.1

84. Phosphatidylglycerol phosphate phosphatase (periplasm, n-C14:0) (PGPP140pp)
   H2O + Phosphatidylglycerophosphate (ditetradecanoyl, n-C14:0) -> Phosphatidylglycerol (ditetradecanoyl, n-C14:0) + Phosphate  (periplasm)

85. Phospholipase A2 (phosphatidylglycerol, n-C14:0) (periplasm) (PLIPA2G140pp)
   H2O + Phosphatidylglycerol (ditetradecanoyl, n-C14:0) -> 1-Acyl-sn-glycero-3-phosphoglycerol (n-C14:0) + H+ + Tetradecanoate (n-C14:0)  (periplasm)

86. Lysophospholipase L1 (2-acylglycerophosphoglycerol, n-C14:0) (periplasm) (LPLIPAL1G140pp)
   1-Acyl-sn-glycero-3-phosphoglycerol (n-C14:0) + H2O -> Glycerophosphoglycerol + H+ + Tetradecanoate (n-C14:0)  (periplasm)
   Genes: WP_091206268.1

87. Phosphatidylglycerol phosphate phosphatase (periplasm, n-C16:0) (PGPP160pp), EC 3.1.3.27
   H2O + Phosphatidylglycerophosphate (dihexadecanoyl, n-C16:0) -> Phosphatidylglycerol (dihexadecanoyl, n-C16:0) + Phosphate  (periplasm)
   Genes: WP_091209873.1

88. Phospholipase A2 (phosphatidylglycerol, n-C16:0) (periplasm) (PLIPA2G160pp)
   H2O + Phosphatidylglycerol (dihexadecanoyl, n-C16:0) -> 1-Acyl-sn-glycero-3-phosphoglycerol (n-C16:0) + H+ + Hexadecanoate (n-C16:0)  (periplasm)

89. Lysophospholipase L1 (2-acylglycerophosphoglycerol, n-C16:0) (periplasm) (LPLIPAL1G160pp)
   1-Acyl-sn-glycero-3-phosphoglycerol (n-C16:0) + H2O -> Glycerophosphoglycerol + H+ + Hexadecanoate (n-C16:0)  (periplasm)
   Genes: WP_091206268.1

90. Phosphatidylglycerol phosphate phosphatase (periplasm, n-C16:1) (PGPP161pp), EC 3.1.3.27
   H2O + Phosphatidylglycerophosphate (dihexadec-9-enoyl, n-C16:1) -> Phosphatidylglycerol (dihexadec-9-enoyl, n-C16:1) + Phosphate  (periplasm)
   Genes: WP_091209873.1

91. Phospholipase A2 (phosphatidylglycerol, n-C16:1) (periplasm) (PLIPA2G161pp)
   H2O + Phosphatidylglycerol (dihexadec-9-enoyl, n-C16:1) -> 1-Acyl-sn-glycero-3-phosphoglycerol (n-C16:1) + H+ + Hexadecenoate (n-C16:1)  (periplasm)

92. Lysophospholipase L1 (2-acylglycerophosphoglycerol, n-C16:1) (periplasm) (LPLIPAL1G161pp)
   1-Acyl-sn-glycero-3-phosphoglycerol (n-C16:1) + H2O -> Glycerophosphoglycerol + H+ + Hexadecenoate (n-C16:1)  (periplasm)
   Genes: WP_091206268.1

93. Phosphatidylglycerol phosphate phosphatase (periplasm, n-C18:0) (PGPP180pp), EC 3.1.3.27
   H2O + Phosphatidylglycerophosphate (dioctadecanoyl, n-C18:0) -> Phosphatidylglycerol (dioctadecanoyl, n-C18:0) + Phosphate  (periplasm)
   Genes: WP_091209873.1

94. Phospholipase A2 (phosphatidylglycerol, n-C18:0) (periplasm) (PLIPA2G180pp)
   H2O + Phosphatidylglycerol (dioctadecanoyl, n-C18:0) -> 1-Acyl-sn-glycero-3-phosphoglycerol (n-C18:0) + H+ + Octadecanoate (n-C18:0)  (periplasm)

95. Lysophospholipase L1 (2-acylglycerophosphoglycerol, n-C18:0) (periplasm) (LPLIPAL1G180pp)
   1-Acyl-sn-glycero-3-phosphoglycerol (n-C18:0) + H2O -> Glycerophosphoglycerol + H+ + Octadecanoate (n-C18:0)  (periplasm)
   Genes: WP_091206268.1

96. Phosphatidylglycerol phosphate phosphatase (periplasm, n-C18:1) (PGPP181pp), EC 3.1.3.27
   H2O + Phosphatidylglycerophosphate (dioctadec-11-enoyl, n-C18:1) -> Phosphatidylglycerol (dioctadec-11-enoyl, n-C18:1) + Phosphate  (periplasm)
   Genes: WP_091209873.1

97. Phospholipase A2 (phosphatidylglycerol, n-C18:1) (periplasm) (PLIPA2G181pp)
   H2O + Phosphatidylglycerol (dioctadec-11-enoyl, n-C18:1) -> 1-Acyl-sn-glycero-3-phosphoglycerol (n-C18:1) + H+ + Octadecenoate (n-C18:1)  (periplasm)

98. Lysophospholipase L1 (2-acylglycerophosphoglycerol, n-C18:1) (periplasm) (LPLIPAL1G181pp)
   1-Acyl-sn-glycero-3-phosphoglycerol (n-C18:1) + H2O -> Glycerophosphoglycerol + H+ + Octadecenoate (n-C18:1)  (periplasm)
   Genes: WP_091206268.1

99. Phospholipase A2 (phosphatidate, n-C16:0) (periplasm) (PLIPA2A160pp), EC 3.1.1.4
   H2O + 1,2-dihexadecanoyl-sn-glycerol 3-phosphate -> 1-hexadecanoyl-sn-glycerol 3-phosphate + H+ + Hexadecanoate (n-C16:0)  (periplasm)

100. Lysophospholipase L1 (2-acylglycerophosphotidate, n-C16:0) (periplasm) (LPLIPAL1A160pp), EC 3.1.1.5
   1-hexadecanoyl-sn-glycerol 3-phosphate + H2O -> Glycerol 3-phosphate + H+ + Hexadecanoate (n-C16:0)  (periplasm)
   Genes: WP_091206268.1

101. Phospholipase A2 (phosphatidylethanolamine, n-C12:0) (periplasm) (PLIPA2E120pp)
   H2O + Phosphatidylethanolamine (didodecanoyl, n-C12:0) -> 1-Acyl-sn-glycero-3-phosphoethanolamine (n-C12:0) + Dodecanoate (n-C12:0) + H+  (periplasm)

102. Lysophospholipase L1 (2-acylglycerophosphoethanolamine, n-C12:0) (periplasm) (LPLIPAL1E120pp)
   1-Acyl-sn-glycero-3-phosphoethanolamine (n-C12:0) + H2O -> Dodecanoate (n-C12:0) + Sn-Glycero-3-phosphoethanolamine + H+  (periplasm)
   Genes: WP_091206268.1

103. Phospholipase A2 (phosphatidylethanolamine, n-C14:0) (periplasm) (PLIPA2E140pp)
   H2O + Phosphatidylethanolamine (ditetradecanoyl, n-C14:0) -> 1-Acyl-sn-glycero-3-phosphoethanolamine (n-C14:0) + H+ + Tetradecanoate (n-C14:0)  (periplasm)

104. Lysophospholipase L1 (2-acylglycerophosphoethanolamine, n-C14:0) (periplasm) (LPLIPAL1E140pp)
   1-Acyl-sn-glycero-3-phosphoethanolamine (n-C14:0) + H2O -> Sn-Glycero-3-phosphoethanolamine + H+ + Tetradecanoate (n-C14:0)  (periplasm)
   Genes: WP_091206268.1

105. Phospholipase A2 (phosphatidylethanolamine, n-C14:1) (periplasm) (PLIPA2E141pp)
   H2O + Phosphatidylethanolamine (ditetradec-7-enoyl, n-C14:1) -> 1-Acyl-sn-glycero-3-phosphoethanolamine (n-C14:1) + H+ + Tetradecenoate (n-C14:1)  (periplasm)

106. Lysophospholipase L1 (2-acylglycerophosphoethanolamine, n-C14:1) (periplasm) (LPLIPAL1E141pp)
   1-Acyl-sn-glycero-3-phosphoethanolamine (n-C14:1) + H2O -> Sn-Glycero-3-phosphoethanolamine + H+ + Tetradecenoate (n-C14:1)  (periplasm)
   Genes: WP_091206268.1

107. Phospholipase A2 (phosphatidylethanolamine, n-C16:0) (periplasm) (PLIPA2E160pp)
   H2O + Phosphatidylethanolamine (dihexadecanoyl, n-C16:0) -> 1-Acyl-sn-glycero-3-phosphoethanolamine (n-C16:0) + H+ + Hexadecanoate (n-C16:0)  (periplasm)

108. Lysophospholipase L1 (2-acylglycerophosphoethanolamine, n-C16:0) (periplasm) (LPLIPAL1E160pp)
   1-Acyl-sn-glycero-3-phosphoethanolamine (n-C16:0) + H2O -> Sn-Glycero-3-phosphoethanolamine + H+ + Hexadecanoate (n-C16:0)  (periplasm)
   Genes: WP_091206268.1

109. Phospholipase A2 (phosphatidylethanolamine, n-C16:1) (periplasm) (PLIPA2E161pp)
   H2O + Phosphatidylethanolamine (dihexadec-9enoyl, n-C16:1) -> 1-Acyl-sn-glycero-3-phosphoethanolamine (n-C16:1) + H+ + Hexadecenoate (n-C16:1)  (periplasm)

110. Lysophospholipase L1 (2-acylglycerophosphoethanolamine, n-C16:1) (periplasm) (LPLIPAL1E161pp)
   1-Acyl-sn-glycero-3-phosphoethanolamine (n-C16:1) + H2O -> Sn-Glycero-3-phosphoethanolamine + H+ + Hexadecenoate (n-C16:1)  (periplasm)
   Genes: WP_091206268.1

111. Phospholipase A2 (phosphatidylethanolamine, n-C18:0) (periplasm) (PLIPA2E180pp)
   H2O + Phosphatidylethanolamine (dioctadecanoyl, n-C18:0) -> 1-Acyl-sn-glycero-3-phosphoethanolamine (n-C18:0) + H+ + Octadecanoate (n-C18:0)  (periplasm)

112. Lysophospholipase L1 (2-acylglycerophosphoethanolamine, n-C18:0) (periplasm) (LPLIPAL1E180pp)
   1-Acyl-sn-glycero-3-phosphoethanolamine (n-C18:0) + H2O -> Sn-Glycero-3-phosphoethanolamine + H+ + Octadecanoate (n-C18:0)  (periplasm)
   Genes: WP_091206268.1

113. Phospholipase A2 (phosphatidylethanolamine, n-C18:1) (periplasm) (PLIPA2E181pp)
   H2O + Phosphatidylethanolamine (dioctadec-11-enoyl, n-C18:1) -> 1-Acyl-sn-glycero-3-phosphoethanolamine (n-C18:1) + H+ + Octadecenoate (n-C18:1)  (periplasm)

114. Lysophospholipase L1 (2-acylglycerophosphoethanolamine, n-C18:1) (periplasm) (LPLIPAL1E181pp)
   1-Acyl-sn-glycero-3-phosphoethanolamine (n-C18:1) + H2O -> Sn-Glycero-3-phosphoethanolamine + H+ + Octadecenoate (n-C18:1)  (periplasm)
   Genes: WP_091206268.1

115. Phospholipase A2 (phosphatidylglycerol, n-C14:1) (periplasm) (PLIPA2G141pp)
   H2O + Phosphatidylglycerol (ditetradec-7-enoyl, n-C14:1) -> 1-Acyl-sn-glycero-3-phosphoglycerol (n-C14:1) + H+ + Tetradecenoate (n-C14:1)  (periplasm)

116. Lysophospholipase L1 (2-acylglycerophosphoglycerol, n-C14:1) (periplasm) (LPLIPAL1G141pp)
   1-Acyl-sn-glycero-3-phosphoglycerol (n-C14:1) + H2O -> Glycerophosphoglycerol + H+ + Tetradecenoate (n-C14:1)  (periplasm)
   Genes: WP_091206268.1

Genes: WP_091214992.1, WP_091211326.1, WP_091222654.1, WP_091217261.1, WP_091222098.1, WP_091210769.1, WP_091216390.1, WP_091221854.1, WP_091220177.1, WP_091209373.1, WP_091215273.1, WP_091214515.1, WP_091215803.1, WP_091219655.1, WP_091206268.1, WP_091215833.1, WP_091209873.1, WP_091210667.1